D-ribose degradation in Oceanobacillus bengalensis

Class: Carbohydrate metabolism. Proteins placed by automatic annotation (unreviewed entries).

Sub-pathway: D-ribose 5-phosphate from beta-D-ribopyranose
Step 1 of 2: D-ribose pyranase (EC 5.4.99.62). Genes: rbsD (D8M05_15720, A0A494YTV3)
  beta-D-ribopyranose = beta-D-ribofuranose [RHEA:25432]
Step 2 of 2: ribokinase (EC 2.7.1.15). Genes: rbsK (D8M05_15715, A0A494YTR9)
  D-ribose + ATP = D-ribose 5-phosphate + ADP + H(+) [RHEA:13697]
